Organism: Vibrio ordalii FS-238. Proteins placed by automatic annotation (unreviewed entries).

Member: cysteine desulfurase (EC 2.8.1.7). Genes: iscS (A1QS_11900, A0A853QWN0)
  (sulfur carrier)-H + L-cysteine = (sulfur carrier)-SH + L-alanine [RHEA:43892]

Pathway: iron-sulfur cluster biosynthesis (cofactor biosynthesis) in Vibrio ordalii FS-238.
